# Pyrimidine metabolism - Staphylococcus pasteuri
KEGG pathway spas00240
Organism: Staphylococcus pasteuri (Prokaryotes > Bacteria > Bacilli > Staphylococcus)
Derived from the reference map by orthology, which does not show that the pathway is active here.
Class: Metabolism > Nucleotide metabolism

[Pyrimidine deoxyribonucleotide biosynthesis, UDP => dTTP (module M00938, complete in this genome)]
Step 1: UDP => dUDP. dUDP + Thioredoxin disulfide + H2O <=> Thioredoxin + UDP (R02018, EC 1.17.4.1). Catalysed by ribonucleoside-diphosphate reductase alpha chain: STP1_1817; ribonucleoside-diphosphate reductase beta chain: STP1_1818.
Step 2: dUDP <=> dUTP. ATP + dUDP <=> ADP + dUTP (R02331, EC 2.7.4.6). Catalysed by nucleoside-diphosphate kinase: STP1_0055.
Step 3: dUTP => dUMP. dUTP + H2O <=> dUMP + Diphosphate (R02100, EC 3.6.1.23). Catalysed by dUTP diphosphatase: STP1_0653.
Step 4: dUMP => dTMP. dUMP + 5,10-Methylenetetrahydrofolate <=> Dihydrofolate + dTMP (R02101, EC 2.1.1.45). Catalysed by thymidylate synthase: STP1_0022.
Step 5: dTMP => dTDP. ATP + dTMP <=> ADP + dTDP (R02094, EC 2.7.4.9). Catalysed by dTMP kinase: STP1_1563.
Step 6: dTDP <=> dTTP. ATP + dTDP <=> ADP + dTTP (R02093, EC 2.7.4.6). Catalysed by nucleoside-diphosphate kinase: STP1_0055.

[Pyrimidine ribonucleotide biosynthesis, UMP => UDP/UTP,CDP/CTP (module M00052, complete in this genome)]
Step 1: UMP <=> UDP. ATP + UMP <=> ADP + UDP (R00158, EC 2.7.4.22). Catalysed by uridylate kinase: STP1_2288.
Step 2: UDP <=> UTP. ATP + UDP <=> ADP + UTP (R00156, EC 2.7.4.6). Catalysed by nucleoside-diphosphate kinase: STP1_0055.
Step 3: UTP => CTP. ATP + UTP + Ammonia <=> ADP + Orthophosphate + CTP (R00571, EC 6.3.4.2). Catalysed by CTP synthase: STP1_0561. Alternatively: ATP + UTP + L-Glutamine + H2O <=> ADP + Orthophosphate + CTP + L-Glutamate (R00573, EC 6.3.4.2). Catalysed by CTP synthase: STP1_0561.
Step 4: CTP <=> CDP. ATP + CDP <=> ADP + CTP (R00570, EC 2.7.4.6). Catalysed by nucleoside-diphosphate kinase: STP1_0055.

[Deoxyribonucleotide biosynthesis, ADP/GDP/CDP/UDP => dATP/dGTP/dCTP/dUTP (module M00053, complete in this genome)]
Step 1: ADP => dADP. dADP + Thioredoxin disulfide + H2O <=> Thioredoxin + ADP (R02017, EC 1.17.4.1). Catalysed by ribonucleoside-diphosphate reductase alpha chain: STP1_1817; ribonucleoside-diphosphate reductase beta chain: STP1_1818.
Step 2: dADP => dATP. ATP + dADP <=> ADP + dATP (R01137, EC 2.7.4.6). Catalysed by nucleoside-diphosphate kinase: STP1_0055.
Step 3: New starting compound: GDP => dGDP. dGDP + Thioredoxin disulfide + H2O <=> GDP + Thioredoxin (R02019, EC 1.17.4.1). Catalysed by ribonucleoside-diphosphate reductase alpha chain: STP1_1817; ribonucleoside-diphosphate reductase beta chain: STP1_1818.
Step 4: dGDP => dGTP. ATP + dGDP <=> ADP + dGTP (R01857, EC 2.7.4.6). Catalysed by nucleoside-diphosphate kinase: STP1_0055.
Step 5: New starting compound: CDP => dCDP. dCDP + Thioredoxin disulfide + H2O <=> Thioredoxin + CDP (R02024, EC 1.17.4.1). Catalysed by ribonucleoside-diphosphate reductase alpha chain: STP1_1817; ribonucleoside-diphosphate reductase beta chain: STP1_1818.
Step 6: dCDP <=> dCTP. ATP + dCDP <=> ADP + dCTP (R02326, EC 2.7.4.6). Catalysed by nucleoside-diphosphate kinase: STP1_0055.
Step 7: New starting compound: UDP => dUDP. Reaction R02018 (STP1_1817, STP1_1818), as in step 1 of module M00938.
Step 8: dUDP <=> dUTP. Reaction R02331 (STP1_0055), as in step 2 of module M00938.

[De novo pyrimidine biosynthesis, glutamine (+ PRPP) => UMP (module M00051, partly present)]
Step 1: L-Glutamine => Carbamoyl phosphate. 2 ATP + L-Glutamine + HCO3- + H2O <=> 2 ADP + Orthophosphate + L-Glutamate + Carbamoyl phosphate (R00575, EC 6.3.5.5). Catalysed by carbamoyl-phosphate synthase large subunit: STP1_2235; carbamoyl-phosphate synthase small subunit: STP1_2234.
Step 2: Carbamoyl phosphate => N-Carbamoyl-L-aspartate. Carbamoyl phosphate + L-Aspartate <=> Orthophosphate + N-Carbamoyl-L-aspartate (R01397, EC 2.1.3.2). Catalysed by aspartate carbamoyltransferase catalytic subunit: STP1_2232.
Step 3: N-Carbamoyl-L-aspartate <=> (S)-Dihydroorotate. (S)-Dihydroorotate + H2O <=> N-Carbamoyl-L-aspartate (R01993, EC 3.5.2.3). Catalysed by dihydroorotase: STP1_2233.
Step 4: (S)-Dihydroorotate <=> Orotate. (S)-Dihydroorotate + Fumarate <=> Orotate + Succinate (R01867, EC 1.3.98.1). Catalysed by dihydroorotate dehydrogenase (fumarate): STP1_1082.
Step 5: Orotate + 5-Phospho-alpha-D-ribose 1-diphosphate <=> Orotidine 5'-phosphate. Orotidine 5'-phosphate + Diphosphate <=> Orotate + 5-Phospho-alpha-D-ribose 1-diphosphate (R01870, EC 2.4.2.10). Catalysed by orotate phosphoribosyltransferase: STP1_2237.
Step 6: Orotidine 5'-phosphate => UMP. Orotidine 5'-phosphate <=> UMP + CO2 (R00965, EC 4.1.1.23). Catalysed by orotidine-5'-phosphate decarboxylase: STP1_2236.

[Further reactions]
- Uracil => UMP. UMP + Diphosphate <=> Uracil + 5-Phospho-alpha-D-ribose 1-diphosphate (R00966, EC 2.4.2.9). Catalysed by uracil phosphoribosyltransferase: STP1_0546; pyrimidine operon attenuation protein / uracil phosphoribosyltransferase: pyrR (STP1_2230).
- UMP => Uridine. UMP + H2O <=> Uridine + Orthophosphate (R00963, EC 3.1.3.5). Catalysed by 2',3'-cyclic-nucleotide 2'-phosphodiesterase / 3'-nucleotidase / 5'-nucleotidase: STP1_1641.
- Uridine => UMP. ATP + Uridine <=> ADP + UMP (R00964, EC 2.7.1.48). Catalysed by uridine kinase: STP1_0183.
- Uridine => UMP. UTP + Uridine <=> UDP + UMP (R00967). Catalysed by uridine kinase: STP1_0183.
- Uridine => UMP. GTP + Uridine <=> GDP + UMP (R00968, EC 2.7.1.48). Catalysed by uridine kinase: STP1_0183.
- Uridine => UMP. ITP + Uridine <=> IDP + UMP (R00970). Catalysed by uridine kinase: STP1_0183.
- Uridine <=> Uracil. Uridine + Orthophosphate <=> Uracil + alpha-D-Ribose 1-phosphate (R01876, EC 2.4.2.2). Catalysed by pyrimidine-nucleoside phosphorylase: STP1_0571.
- Uridine => UMP. dGTP + Uridine <=> dGDP + UMP (R01880). Catalysed by uridine kinase: STP1_0183.
- Uridine => UMP. dTTP + Uridine <=> dTDP + UMP (R02097). Catalysed by uridine kinase: STP1_0183.
- Uridine => UMP. dCTP + Uridine <=> dCDP + UMP (R02327). Catalysed by uridine kinase: STP1_0183.
- Uridine => UMP. dUTP + Uridine <=> dUDP + UMP (R02332). Catalysed by uridine kinase: STP1_0183.
- dUMP => dUDP. ATP + dUMP <=> ADP + dUDP (R02098, EC 2.7.4.9). Catalysed by dTMP kinase: STP1_1563.
- dUMP => Deoxyuridine. dUMP + H2O <=> Deoxyuridine + Orthophosphate (R02102, EC 3.1.3.5). Catalysed by 2',3'-cyclic-nucleotide 2'-phosphodiesterase / 3'-nucleotidase / 5'-nucleotidase: STP1_1641.
- Deoxyuridine => dUMP. ATP + Deoxyuridine <=> ADP + dUMP (R02099, EC 2.7.1.21). Catalysed by thymidine kinase: STP1_0553.
- Deoxyuridine <=> Uracil. Deoxyuridine + Orthophosphate <=> Uracil + 2-Deoxy-D-ribose 1-phosphate (R02484, EC 2.4.2.2). Catalysed by pyrimidine-nucleoside phosphorylase: STP1_0571.
- dTMP => Thymidine. dTMP + H2O <=> Thymidine + Orthophosphate (R01569, EC 3.1.3.5). Catalysed by 2',3'-cyclic-nucleotide 2'-phosphodiesterase / 3'-nucleotidase / 5'-nucleotidase: STP1_1641.
- Thymidine => dTMP. ATP + Thymidine <=> ADP + dTMP (R01567, EC 2.7.1.21). Catalysed by thymidine kinase: STP1_0553.
- Thymidine <=> Thymine + 2-Deoxy-D-ribose 1-phosphate. Thymidine + Orthophosphate <=> Thymine + 2-Deoxy-D-ribose 1-phosphate (R01570, EC 2.4.2.2). Catalysed by pyrimidine-nucleoside phosphorylase: STP1_0571.
- UTP => dUTP. UTP + Formate <=> dUTP + CO2 + H2O (R11635, EC 1.1.98.6). Catalysed by ribonucleoside-triphosphate reductase (formate): STP1_1128.
- Cytosine <=> Cytidine. Cytidine + Orthophosphate <=> Cytosine + alpha-D-Ribose 1-phosphate (R02296, EC 2.4.2.2). Catalysed by pyrimidine-nucleoside phosphorylase: STP1_0571.
- Cytidine => CMP. ATP + Cytidine <=> ADP + CMP (R00513, EC 2.7.1.48). Catalysed by uridine kinase: STP1_0183.
- CMP => Cytidine. CMP + H2O <=> Cytidine + Orthophosphate (R00511, EC 3.1.3.5). Catalysed by 2',3'-cyclic-nucleotide 2'-phosphodiesterase / 3'-nucleotidase / 5'-nucleotidase: STP1_1641.
- Cytidine => CMP. UTP + Cytidine <=> UDP + CMP (R00516). Catalysed by uridine kinase: STP1_0183.
- CMP <=> CDP. ATP + CMP <=> ADP + CDP (R00512, EC 2.7.4.25). Catalysed by CMP/dCMP kinase: STP1_0063.
- dCMP => dUMP. dCMP + H2O <=> dUMP + Ammonia (R01663, EC 3.5.4.12). Catalysed by dCMP deaminase: STP1_0165.
- dCMP => Deoxycytidine. dCMP + H2O <=> Deoxycytidine + Orthophosphate (R01664, EC 3.1.3.5). Catalysed by 2',3'-cyclic-nucleotide 2'-phosphodiesterase / 3'-nucleotidase / 5'-nucleotidase: STP1_1641.
- Deoxycytidine => dCMP. ATP + Deoxycytidine <=> ADP + dCMP (R01666, EC 2.7.1.74). Catalysed by deoxyadenosine/deoxycytidine kinase: STP1_1645.
- dCMP <=> dCDP. ATP + dCMP <=> ADP + dCDP (R01665, EC 2.7.4.25). Catalysed by CMP/dCMP kinase: STP1_0063.
- 2'-Deoxy-5-hydroxymethylcytidine-5'-diphosphate => 2'-Deoxy-5-hydroxymethylcytidine-5'-triphosphate. 2'-Deoxy-5-hydroxymethylcytidine-5'-diphosphate + ATP <=> 2'-Deoxy-5-hydroxymethylcytidine-5'-triphosphate + ADP (R00139, EC 2.7.4.6). Catalysed by nucleoside-diphosphate kinase: STP1_0055.
- Deoxycytidine => Deoxyuridine. Deoxycytidine + H2O <=> Deoxyuridine + Ammonia (R02485, EC 3.5.4.5). Catalysed by cytidine deaminase: STP1_0145.
- Cytidine => CMP. GTP + Cytidine <=> GDP + CMP (R00517, EC 2.7.1.48). Catalysed by uridine kinase: STP1_0183.
- Cytidine => CMP. dATP + Cytidine <=> dADP + CMP (R01548). Catalysed by uridine kinase: STP1_0183.
- Cytidine => Uridine. Cytidine + H2O <=> Uridine + Ammonia (R01878, EC 3.5.4.5). Catalysed by cytidine deaminase: STP1_0145.
- Cytidine => CMP. dGTP + Cytidine <=> dGDP + CMP (R02091). Catalysed by uridine kinase: STP1_0183.
- Cytidine => CMP. dCTP + Cytidine <=> dCDP + CMP (R02371). Catalysed by uridine kinase: STP1_0183.
- Cytidine => CMP. dUTP + Cytidine <=> dUDP + CMP (R02372). Catalysed by uridine kinase: STP1_0183.
- CTP => dCTP. CTP + Formate <=> dCTP + CO2 + H2O (R11636, EC 1.1.98.6). Catalysed by ribonucleoside-triphosphate reductase (formate): STP1_1128.
- 2',3'-Cyclic UMP => 3'-UMP. 2',3'-Cyclic UMP + H2O <=> 3'-UMP (R03538, EC 3.1.4.16). Catalysed by 2',3'-cyclic-nucleotide 2'-phosphodiesterase / 3'-nucleotidase: STP1_1187; 2',3'-cyclic-nucleotide 2'-phosphodiesterase / 3'-nucleotidase / 5'-nucleotidase: STP1_1641; 2',3'-cyclic-nucleotide 2'-phosphodiesterase: STP1_2318.
- 3'-UMP => Uridine. 3'-UMP + H2O <=> Uridine + Orthophosphate (R01877, EC 3.1.3.6). Catalysed by 2',3'-cyclic-nucleotide 2'-phosphodiesterase / 3'-nucleotidase: STP1_1187; 2',3'-cyclic-nucleotide 2'-phosphodiesterase / 3'-nucleotidase / 5'-nucleotidase: STP1_1641.
- 2',3'-Cyclic CMP => 3'-CMP. 2',3'-Cyclic CMP + H2O <=> 3'-CMP (R03929, EC 3.1.4.16). Catalysed by 2',3'-cyclic-nucleotide 2'-phosphodiesterase / 3'-nucleotidase: STP1_1187; 2',3'-cyclic-nucleotide 2'-phosphodiesterase / 3'-nucleotidase / 5'-nucleotidase: STP1_1641; 2',3'-cyclic-nucleotide 2'-phosphodiesterase: STP1_2318.
- 3'-CMP => Cytidine. 3'-CMP + H2O <=> Cytidine + Orthophosphate (R02370, EC 3.1.3.6). Catalysed by 2',3'-cyclic-nucleotide 2'-phosphodiesterase / 3'-nucleotidase: STP1_1187; 2',3'-cyclic-nucleotide 2'-phosphodiesterase / 3'-nucleotidase / 5'-nucleotidase: STP1_1641.

[Compounds on the reference map, across all species]
UDP; DNA; RNA; CMP; CTP; L-Glutamine; UTP; Urea; beta-Alanine; UMP; Uracil; CDP; 5-Phospho-alpha-D-ribose 1-diphosphate; Carbamoyl phosphate; Thymine; Thymidine; 3-Oxopropanoate; dCMP; Orotate; Uridine; (S)-Dihydroorotate; dTDP; dTMP; dUMP; Cytosine; Malonate; 5,6-Dihydrouracil; N-Carbamoyl-L-aspartate; dCTP; dTTP; dUTP; Cytidine; Deoxyuridine; 2-Deoxy-D-ribose 1-phosphate; dCDP; Barbiturate; Deoxycytidine; 3',5'-Cyclic CMP; 3-Hydroxypropanoate; Orotidine 5'-phosphate; Pseudouridine 5'-phosphate; (R)-3-Amino-2-methylpropanoate; dUDP; 3'-UMP; Carbamate; Pseudouridine; Methylmalonate; 2',3'-Cyclic CMP; 2',3'-Cyclic UMP; 5-Methylcytosine; 3-Ureidopropionate; 5-Hydroxymethyldeoxycytidylate; 5-Methylbarbiturate; 3'-CMP; P1,P4-Bis(5'-uridyl) tetraphosphate; 2'-Deoxy-5-hydroxymethylcytidine-5'-diphosphate; 2'-Deoxy-5-hydroxymethylcytidine-5'-triphosphate; 3-Oxo-3-ureidopropanoate; (Z)-3-Ureidoacrylate peracid; (Z)-3-Peroxyaminoacrylate; Aminoacrylate; Ureidoacrylate; 3-Oxo-3-ureidoisobutyrate; (R)-5,6-Dihydrothymine; (R)-3-Ureidoisobutyrate; 3',5'-Cyclic UMP

[Modules complete in this genome]
- Pyrimidine ribonucleotide biosynthesis, UMP => UDP/UTP,CDP/CTP (M00052)
- Deoxyribonucleotide biosynthesis, ADP/GDP/CDP/UDP => dATP/dGTP/dCTP/dUTP (M00053)
- Pyrimidine deoxyribonucleotide biosynthesis, UDP => dTTP (M00938)

[Related pathways]
- Pentose phosphate pathway; Arginine biosynthesis; Alanine, aspartate and glutamate metabolism; Valine, leucine and isoleucine degradation; beta-Alanine metabolism
